A KEGG organism pathway
Organism: Streptomyces parvulus (Prokaryotes > Bacteria > Actinomycetota > Streptomyces)
Derived from the reference map by orthology, which does not show that the pathway is active here.

[Genes]
Spa2297_28020: carnitine dehydratase [K01796; EC 5.1.99.4]
Spa2297_02025: long-chain fatty acid--CoA ligase [K01897; EC 6.2.1.3]
Spa2297_06615: acyl-CoA synthetase [K01897; EC 6.2.1.3]
Spa2297_08765: long-chain fatty acid--CoA ligase [K01897; EC 6.2.1.3]
Spa2297_10785: AMP-dependent synthetase [K01897; EC 6.2.1.3]
Spa2297_11515: long-chain fatty acid--CoA ligase [K01897; EC 6.2.1.3]
Spa2297_18900: long-chain fatty acid--CoA ligase [K01897; EC 6.2.1.3]
Spa2297_27265: long-chain fatty acid--CoA ligase [K01897; EC 6.2.1.3]
Spa2297_28395: long-chain fatty acid--CoA ligase [K01897; EC 6.2.1.3]
Spa2297_32755: hypothetical protein [K01897; EC 6.2.1.3]
Spa2297_21895: NADH pyrophosphatase [K03426; EC 3.6.1.22]
Spa2297_30335: alkyldihydroxyacetonephosphate synthase [K00803; EC 2.5.1.26]
Spa2297_31545: FAD-linked oxidoreductase [K00803; EC 2.5.1.26]
Spa2297_28065: amino acid oxidase [K00273; EC 1.4.3.3]
Spa2297_28605: isocitrate dehydrogenase, NADP-dependent [K00031; EC 1.1.1.42]
Spa2297_11765: hydroxymethylglutaryl-CoA lyase [K01640; EC 4.1.3.4]
Spa2297_00890: catalase [K03781; EC 1.11.1.6]
Spa2297_22005: catalase [K03781; EC 1.11.1.6]
Spa2297_26290: catalase [K03781; EC 1.11.1.6]
Spa2297_11145: superoxide dismutase [K04564; EC 1.15.1.1]

This pathway is Peroxisome - Streptomyces parvulus.
KEGG pathway spav04146
Class: Cellular Processes > Transport and catabolism

Peroxisomes are essential organelles that play a key role in redox signalling and lipid homeostasis. They contribute to many crucial metabolic processes such as fatty acid oxidation, biosynthesis of ether lipids and free radical detoxification. The biogenesis of peroxisomes starts with the early peroxins PEX3, PEX16 and PEX19 and proceeds via several steps. The import of membrane proteins into peroxisomes needs PEX19 for recognition, targeting and insertion via docking at PEX3. Matrix proteins in the cytosol are recognized by peroxisomal targeting signals (PTS) and transported to the docking complex at the peroxisomal membrane. Peroxisomes' deficiencies lead to severe and often fatal inherited peroxisomal disorders (PD). PDs are usually classified in two groups. The first group is disorders of peroxisome biogenesis which include Zellweger syndrome, and the second group is single peroxisomal enzyme deficiencies.
